Organism: Eucalyptus grandis
Source: MapMan bin assignment (PLAZA 5.0)

Genes assigned to this bin (2):
- LOC104442846 (protein SINE1)
- LOC104425263 (protein SINE1)

MapMan bin: Cytoskeleton organisation > nuclear dynamics > nuclear envelope to cytoskeleton bridging > actin cytoskeleton connecting factor (SINE)
Identifier: 20.4.1.1
Parent bin: Cytoskeleton organisation > nuclear dynamics > nuclear envelope to cytoskeleton bridging
